Urate degradation in Mycobacteroides franklinii

Class: Purine metabolism. Proteins placed by automatic annotation (unreviewed entries).

Sub-pathway: (S)-allantoin from urate
Step 1 of 3: factor independent urate hydroxylase (EC 1.7.3.3). Genes: uox (CCUG63697_03648, A0A4R8QZ55)
  urate + O2 + H2O = 5-hydroxyisourate + H2O2 [RHEA:21368]
